Polypeptide chain elongation in Planococcus glaciei

Class: Protein biosynthesis. Proteins placed by automatic annotation (unreviewed entries).

Other members. Genes: efp (HF394_15460, A0A1G8KIE0)
